A KEGG organism pathway
Organism: Owariibacterium komagatae (Prokaryotes > Bacteria > Clostridia > Owariibacterium)
Derived from the reference map by orthology, which does not show that the pathway is active here.
Only part of this genome's gene assignments is listed here.

Reaction sequence 1 (genes listed for only part of it)
Step 1: D-Glyceraldehyde 3-phosphate + Pyruvate <=> 1-Deoxy-D-xylulose 5-phosphate. Pyruvate + D-Glyceraldehyde 3-phosphate <=> 1-Deoxy-D-xylulose 5-phosphate + CO2 (R05636, EC 2.2.1.7). Catalysed by 1-deoxy-D-xylulose-5-phosphate synthase: dxs (Ruko_03190).
Step 2: 1-Deoxy-D-xylulose 5-phosphate => 2-C-Methyl-D-erythritol 4-phosphate. Reaction R05688.
Step 3: 2-C-Methyl-D-erythritol 4-phosphate => 4-(Cytidine 5'-diphospho)-2-C-methyl-D-erythritol. 2-C-Methyl-D-erythritol 4-phosphate + CTP <=> 4-(Cytidine 5'-diphospho)-2-C-methyl-D-erythritol + Diphosphate (R05633, EC 2.7.7.60). Catalysed by 2-C-methyl-D-erythritol 4-phosphate cytidylyltransferase / 2-C-methyl-D-erythritol 2,4-cyclodiphosphate synthase: Ruko_33640.
Step 4: 4-(Cytidine 5'-diphospho)-2-C-methyl-D-erythritol => 2-Phospho-4-(cytidine 5'-diphospho)-2-C-methyl-D-erythritol. 4-(Cytidine 5'-diphospho)-2-C-methyl-D-erythritol + ATP <=> 2-Phospho-4-(cytidine 5'-diphospho)-2-C-methyl-D-erythritol + ADP (R05634, EC 2.7.1.148). Catalysed by 4-diphosphocytidyl-2-C-methyl-D-erythritol kinase: ispE (Ruko_26290).
Step 5: 2-Phospho-4-(cytidine 5'-diphospho)-2-C-methyl-D-erythritol => 2-C-Methyl-D-erythritol 2,4-cyclodiphosphate. 2-Phospho-4-(cytidine 5'-diphospho)-2-C-methyl-D-erythritol <=> 2-C-Methyl-D-erythritol 2,4-cyclodiphosphate + CMP (R05637, EC 4.6.1.12). Catalysed by 2-C-methyl-D-erythritol 4-phosphate cytidylyltransferase / 2-C-methyl-D-erythritol 2,4-cyclodiphosphate synthase: Ruko_33640.
Step 6: 2-C-Methyl-D-erythritol 2,4-cyclodiphosphate => 1-Hydroxy-2-methyl-2-butenyl 4-diphosphate. 2-C-Methyl-D-erythritol 2,4-cyclodiphosphate + 2 Reduced ferredoxin <=> 1-Hydroxy-2-methyl-2-butenyl 4-diphosphate + H2O + 2 Oxidized ferredoxin (R08689, EC 1.17.7.1). Catalysed by (E)-4-hydroxy-3-methylbut-2-enyl-diphosphate synthase: ispG (Ruko_00860). Alternatively: 1-Hydroxy-2-methyl-2-butenyl 4-diphosphate + H2O + Oxidized flavodoxin <=> 2-C-Methyl-D-erythritol 2,4-cyclodiphosphate + Reduced flavodoxin (R10859, EC 1.17.7.3). Catalysed by (E)-4-hydroxy-3-methylbut-2-enyl-diphosphate synthase: ispG.
Step 7: 1-Hydroxy-2-methyl-2-butenyl 4-diphosphate => Isopentenyl diphosphate. Reaction R05884.
Step 8: Isopentenyl diphosphate <=> Dimethylallyl diphosphate. Reaction R01123.

Reaction sequence 2
Step 1: Dimethylallyl diphosphate + Isopentenyl diphosphate => Geranyl diphosphate. Dimethylallyl diphosphate + Isopentenyl diphosphate <=> Diphosphate + Geranyl diphosphate (R01658, EC 2.5.1.1). Catalysed by geranylgeranyl diphosphate synthase, type II: Ruko_03210.
Step 2: Geranyl diphosphate + Isopentenyl diphosphate => trans,trans-Farnesyl diphosphate. Geranyl diphosphate + Isopentenyl diphosphate <=> Diphosphate + trans,trans-Farnesyl diphosphate (R02003, EC 2.5.1.10). Catalysed by geranylgeranyl diphosphate synthase, type II: Ruko_03210.
Step 3: trans,trans-Farnesyl diphosphate + Isopentenyl diphosphate => Geranylgeranyl diphosphate. trans,trans-Farnesyl diphosphate + Isopentenyl diphosphate <=> Diphosphate + Geranylgeranyl diphosphate (R02061, EC 2.5.1.29). Catalysed by geranylgeranyl diphosphate synthase, type II: Ruko_03210.

This pathway is Terpenoid backbone biosynthesis - Owariibacterium komagatae.
KEGG pathway oko00900
Class: Metabolism > Metabolism of terpenoids and polyketides

Terpenoids, also known as isoprenoids, are a large class of natural products consisting of isoprene (C5) units. There are two biosynthetic pathways, the mevalonate pathway and the non-mevalonate pathway or the MEP/DOXP pathway, for the terpenoid building blocks: isopentenyl diphosphate (IPP) and dimethylallyl diphosphate (DMAPP). The action of prenyltransferases then generates higher-order building blocks: geranyl diphosphate (GPP), farsenyl diphosphate (FPP), and geranylgeranyl diphosphate (GGPP), which are the precursors of monoterpenoids (C10), sesquiterpenoids (C15), and diterpenoids (C20), respectively. Condensation of these building blocks gives rise to the precursors of sterols (C30) and carotenoids (C40). The MEP/DOXP pathway is absent in higher animals and fungi, but in green plants the MEP/DOXP and mevalonate pathways co-exist in separate cellular compartments. The MEP/DOXP pathway, operating in the plastids, is responsible for the formation of essential oil monoterpenes and linalyl acetate, some sesquiterpenes, diterpenes, and carotenoids and phytol. The mevalonate pathway, operating in the cytosol, gives rise to triterpenes, sterols, and most sesquiterpenes.
